26 > 10 > 1 > 6 > 1
Solanum tuberosum, MapMan bin assignment (Mercator4 v7, UniTato)

Identifier: 26.10.1.6.1
Parent bin: 26 > 10 > 1 > 6

Genes assigned to this bin (2):
- Soltu.DM.03G037200
- Soltu.DM.12G009100
